Organism: Trichomalopsis sarcophagae. Proteins placed by automatic annotation (unreviewed entries).

Sub-pathway: (R)-mevalonate from acetyl-CoA
Step 2 of 3: hydroxymethylglutaryl-CoA synthase (EC 2.3.3.10). Genes: TSAR_004405 (A0A232F701)
  acetoacetyl-CoA + acetyl-CoA + H2O = (3S)-3-hydroxy-3-methylglutaryl-CoA + CoA + H(+) [RHEA:10188]

Pathway: (R)-mevalonate biosynthesis (metabolic intermediate biosynthesis) in Trichomalopsis sarcophagae.
